Lipoic acid metabolism - Corynebacterium urealyticum DSM 7111
KEGG pathway cua00785
Organism: Corynebacterium urealyticum DSM 7111 (Prokaryotes > Bacteria > Actinomycetota > Corynebacterium)
The steps and any description are KEGG's general ones. This genome's genes are matched to them by orthology.
Class: Metabolism > Metabolism of cofactors and vitamins

Pyruvate oxidation, pyruvate => acetyl-CoA (module M00307, complete in this genome):
1. Pyruvate + Thiamin diphosphate => 2-(alpha-Hydroxyethyl)thiamine diphosphate. Pyruvate + Thiamin diphosphate <=> 2-(alpha-Hydroxyethyl)thiamine diphosphate + CO2 (R00014, EC 1.2.4.1). Catalysed by pyruvate dehydrogenase E1 component: aceE (CU7111_1285).
2. 2-(alpha-Hydroxyethyl)thiamine diphosphate + Enzyme N6-(lipoyl)lysine <=> [Dihydrolipoyllysine-residue acetyltransferase] S-acetyldihydrolipoyllysine + Thiamin diphosphate (R03270, EC 1.2.4.1). Catalysed by pyruvate dehydrogenase E1 component: aceE.
3. [Dihydrolipoyllysine-residue acetyltransferase] S-acetyldihydrolipoyllysine => Acetyl-CoA + Enzyme N6-(dihydrolipoyl)lysine. Acetyl-CoA + Enzyme N6-(dihydrolipoyl)lysine <=> CoA + [Dihydrolipoyllysine-residue acetyltransferase] S-acetyldihydrolipoyllysine (R02569, EC 2.3.1.12). Catalysed by pyruvate dehydrogenase E2 component (dihydrolipoyllysine-residue acetyltransferase): aceF (CU7111_1229).
  Alternative to steps 1-3: Pyruvate => Acetyl-CoA. Pyruvate + CoA + NAD+ <=> Acetyl-CoA + CO2 + NADH + H+ (R00209, EC 1.2.1.104). Catalysed by pyruvate dehydrogenase E1 component: aceE; dihydrolipoyl dehydrogenase: lpd (CU7111_1773); pyruvate dehydrogenase E2 component (dihydrolipoyllysine-residue acetyltransferase): aceF.
4. Enzyme N6-(dihydrolipoyl)lysine <=> Enzyme N6-(lipoyl)lysine. Enzyme N6-(dihydrolipoyl)lysine + NAD+ <=> Enzyme N6-(lipoyl)lysine + NADH + H+ (R07618, EC 1.8.1.4). Catalysed by dihydrolipoyl dehydrogenase: lpd.

Lipoic acid biosynthesis, plants and bacteria, octanoyl-ACP => dihydrolipoyl-E2/H (module M00881, complete in this genome):
1. Octanoyl-[acp] => [Lipoyl-carrier protein E2]-N6-octanoyl-L-lysine. Octanoyl-[acp] + Lipoyl-carrier protein E2 <=> [Lipoyl-carrier protein E2]-N6-octanoyl-L-lysine + Acyl-carrier protein (R12427, EC 2.3.1.181). Catalysed by lipoyl(octanoyl) transferase: CU7111_1230.
2. [Lipoyl-carrier protein E2]-N6-octanoyl-L-lysine => Enzyme N6-(dihydrolipoyl)lysine. [Lipoyl-carrier protein E2]-N6-octanoyl-L-lysine + [Fe-S] cluster scaffold protein carrying a [4Fe-4S]2+ cluster + 2 S-Adenosyl-L-methionine + 2 Reduced [2Fe-2S] ferredoxin + 8 H+ <=> Enzyme N6-(dihydrolipoyl)lysine + [Fe-S] cluster scaffold protein + 2 Hydrogen sulfide + 4 Fe2+ + 2 L-Methionine + 2 5'-Deoxyadenosine + 2 Oxidized [2Fe-2S] ferredoxin (R12423, EC 2.8.1.8). Catalysed by lipoyl synthase: lipA (CU7111_1231).
3. From the substrate of step 1: Octanoyl-[acp] => [Glycine cleavage system H]-N6-octanoyl-L-lysine. Octanoyl-[acp] + Glycine cleavage system H <=> [Glycine cleavage system H]-N6-octanoyl-L-lysine + Acyl-carrier protein (R12428, EC 2.3.1.181). Catalysed by lipoyl(octanoyl) transferase: CU7111_1230.
4. [Glycine cleavage system H]-N6-octanoyl-L-lysine => Dihydrolipoylprotein. [Glycine cleavage system H]-N6-octanoyl-L-lysine + [Fe-S] cluster scaffold protein carrying a [4Fe-4S]2+ cluster + 2 S-Adenosyl-L-methionine + 2 Reduced [2Fe-2S] ferredoxin + 8 H+ <=> Dihydrolipoylprotein + [Fe-S] cluster scaffold protein + 2 Hydrogen sulfide + 4 Fe2+ + 2 L-Methionine + 2 5'-Deoxyadenosine + 2 Oxidized [2Fe-2S] ferredoxin (R12424, EC 2.8.1.8). Catalysed by lipoyl synthase: lipA.

Glycine cleavage system (module M00621, complete in this genome):
1. Glycine + Lipoylprotein <=> [Protein]-S8-aminomethyldihydrolipoyllysine + CO2 (R03425, EC 1.4.4.2). Catalysed by glycine cleavage system P protein (glycine dehydrogenase): gcvP (CU7111_1732).
2. [Protein]-S8-aminomethyldihydrolipoyllysine + Tetrahydrofolate <=> Dihydrolipoylprotein + 5,10-Methylenetetrahydrofolate + Ammonia (R04125, EC 2.1.2.10). Catalysed by glycine cleavage system T protein (aminomethyltransferase): gcvT (CU7111_1731).
3. Dihydrolipoylprotein <=> Lipoylprotein. Dihydrolipoylprotein + NAD+ <=> Lipoylprotein + NADH + H+ (R03815, EC 1.8.1.4). Catalysed by dihydrolipoyl dehydrogenase: lpd.
4. From the substrate of step 2: Glycine + Tetrahydrofolate => Ammonia + 5,10-Methylenetetrahydrofolate. Glycine + Tetrahydrofolate + NAD+ <=> 5,10-Methylenetetrahydrofolate + Ammonia + CO2 + NADH + H+ (R01221, EC 1.4.1.27). Catalysed by glycine cleavage system P protein (glycine dehydrogenase): gcvP; dihydrolipoyl dehydrogenase: lpd; glycine cleavage system T protein (aminomethyltransferase): gcvT; glycine cleavage system H protein: gcvH (CU7111_1730).

Further reactions:
  2-Oxoglutarate + Thiamin diphosphate => 3-Carboxy-1-hydroxypropyl-ThPP. 2-Oxoglutarate + Thiamin diphosphate <=> 3-Carboxy-1-hydroxypropyl-ThPP + CO2 (R00621, EC 1.2.4.2). Catalysed by multifunctional 2-oxoglutarate metabolism enzyme: sucA (CU7111_0667).
  3-Carboxy-1-hydroxypropyl-ThPP + Enzyme N6-(lipoyl)lysine <=> [Dihydrolipoyllysine-residue succinyltransferase] S-succinyldihydrolipoyllysine + Thiamin diphosphate (R03316, EC 1.2.4.2). Catalysed by multifunctional 2-oxoglutarate metabolism enzyme: sucA.
  [Dihydrolipoyllysine-residue succinyltransferase] S-succinyldihydrolipoyllysine => Succinyl-CoA + Enzyme N6-(dihydrolipoyl)lysine. Succinyl-CoA + Enzyme N6-(dihydrolipoyl)lysine <=> CoA + [Dihydrolipoyllysine-residue succinyltransferase] S-succinyldihydrolipoyllysine (R02570, EC 2.3.1.61). Catalysed by multifunctional 2-oxoglutarate metabolism enzyme: sucA.

Modules complete in this genome:
  Glycine cleavage system (M00621)
  Pyruvate oxidation, pyruvate => acetyl-CoA (M00307)
  Lipoic acid biosynthesis, plants and bacteria, octanoyl-ACP => dihydrolipoyl-E2/H (M00881)
